Steroid biosynthesis in Gambusia affinis

Class: Lipid metabolism. Proteins placed by automatic annotation (unreviewed entries).

Other members. Genes: CCH79_00018313 (A0A315UX90)
